Histidine biosynthesis in Laribacter hongkongensis HLHK9

Genome GCF_000021025.1 (Betaproteobacteria); 10 of 11 orthologous groups present.

- PrsA, Phosphoribosylpyrophosphate synthetase (COG0462; EC 2.7.6.1): LHK_RS01505 (WP_012695801.1, 317 aa)
  D-ribose 5-phosphate + ATP = 5-phospho-alpha-D-ribose 1-diphosphate + AMP + H(+)
- HisG, ATP phosphoribosyltransferase (COG0040; EC 2.4.2.17): LHK_RS00845 (WP_012695673.1, 212 aa)
  1-(5-phospho-beta-D-ribosyl)-ATP + diphosphate = 5-phospho-alpha-D-ribose 1-diphosphate + ATP
- HisI2, Phosphoribosyl-ATP pyrophosphohydrolase (COG0140; EC 3.6.1.31): LHK_RS00895 (WP_088861857.1, 107 aa)
  1-(5-phospho-beta-D-ribosyl)-ATP + H2O = 1-(5-phospho-beta-D-ribosyl)-5'-AMP + diphosphate + H(+)
- HisI1, Phosphoribosyl-AMP cyclohydrolase (COG0139; EC 3.5.4.19): LHK_RS00890 (WP_012695682.1, 138 aa)
  1-(5-phospho-beta-D-ribosyl)-5'-AMP + H2O = 1-(5-phospho-beta-D-ribosyl)-5-[(5-phospho-beta-D-ribosylamino)methylideneamino]imidazole-4-carboxamide
- HisA, Phosphoribosylformimino-5-aminoimidazole carboxamide ribonucleotide (ProFAR) isomerase (COG0106; EC 5.3.1.16): LHK_RS00875 (WP_012695679.1, 249 aa)
  1-(5-phospho-beta-D-ribosyl)-5-[(5-phospho-beta-D-ribosylamino)methylideneamino]imidazole-4-carboxamide = 5-[(5-phospho-1-deoxy-D-ribulos-1-ylimino)methylamino]-1-(5-phospho-beta-D-ribosyl)imidazole-4-carboxamide
- HisF, Imidazole glycerol-phosphate, synthase subunit (COG0107; EC 4.3.2.10): LHK_RS00885 (WP_012695681.1, 254 aa)
  5-[(5-phospho-1-deoxy-D-ribulos-1-ylimino)methylamino]-1-(5-phospho-beta-D-ribosyl)imidazole-4-carboxamide + L-glutamine = D-erythro-1-(imidazol-4-yl)glycerol 3-phosphate + 5-amino-1-(5-phospho-beta-D-ribosyl)imidazole-4-carboxamide + L-glutamate + H(+)
- HisH, Imidazole glycerol-phosphate synthase, glutamine amidotransferase subunit (COG0118; EC 4.3.2.10): LHK_RS00870 (WP_012695678.1, 218 aa)
  5-[(5-phospho-1-deoxy-D-ribulos-1-ylimino)methylamino]-1-(5-phospho-beta-D-ribosyl)imidazole-4-carboxamide + L-glutamine = D-erythro-1-(imidazol-4-yl)glycerol 3-phosphate + 5-amino-1-(5-phospho-beta-D-ribosyl)imidazole-4-carboxamide + L-glutamate + H(+)
- HisB2, Imidazole glycerol-phosphate dehydratase (COG0131; EC 4.2.1.19): LHK_RS00865 (WP_012695677.1, 197 aa)
  D-erythro-1-(imidazol-4-yl)glycerol 3-phosphate = 3-(imidazol-4-yl)-2-oxopropyl phosphate + H2O
- HisB1/GmhB, Histidinol phosphatase, HAD superfamily (COG0241; EC 3.1.3.15): LHK_RS03555 (WP_012696234.1, 180 aa)
  L-histidinol phosphate + H2O = L-histidinol + phosphate
- HisD, Histidinol dehydrogenase (COG0141; EC 1.1.1.23): LHK_RS00855 (WP_012695675.1, 432 aa)
  L-histidinol + 2 NAD(+) + H2O = L-histidine + 2 NADH + 3 H(+)
Not found in this genome: HIS2 (COG1387)
